Amino acid metabolism > aspartate group amino acid biosynthesis > aspartate-derived amino acids > aspartate-semialdehyde dehydrogenase
Marchantia polymorpha, MapMan bin assignment (MapMan store resource 538)

Identifier: 4.2.2.2
Parent bin: Amino acid metabolism > aspartate group amino acid biosynthesis > aspartate-derived amino acids

Genes assigned to this bin (1):
- mapoly0086s0044
